D-Amino acid metabolism - Lycium barbarum (goji berry)
KEGG pathway lbb00470
Organism: Lycium barbarum (goji berry) (Eukaryotes > Plants > Eudicots > Nightshade family)
Projected from a reference pathway through KEGG orthologs, so not all of it need apply to this organism.
Class: Metabolism > Metabolism of other amino acids

[Reactions]
- L-Serine <=> D-Serine (R00589, EC 5.1.1.18). Catalysed by serine racemase: 132609892.
- D-Cysteine => Pyruvate. D-Cysteine + H2O <=> Hydrogen sulfide + Ammonia + Pyruvate (R01874, EC 4.4.1.15). Catalysed by D-cysteine desulfhydrase: 132632372.
- LL-2,6-Diaminoheptanedioate <=> meso-2,6-Diaminoheptanedioate (R02735, EC 5.1.1.7). Catalysed by diaminopimelate epimerase: 132630214.
- meso-2,6-Diaminoheptanedioate => L-Lysine. meso-2,6-Diaminoheptanedioate <=> L-Lysine + CO2 (R00451, EC 4.1.1.20). Catalysed by diaminopimelate decarboxylase: 132599189.
